A KEGG organism pathway
Organism: Actinomyces marmotae (Prokaryotes > Bacteria > Actinomycetota > Actinomyces)
The steps and any description are KEGG's general ones. This genome's genes are matched to them by orthology.

Reaction sequence 1
Step 1: D-Fructose 6-phosphate => D-Glucosamine 6-phosphate. L-Glutamine + D-Fructose 6-phosphate <=> L-Glutamate + D-Glucosamine 6-phosphate (R00768, EC 2.6.1.16). Catalysed by glutamine---fructose-6-phosphate transaminase (isomerizing): glmS (HPC72_02550).
Step 2: D-Glucosamine 6-phosphate <=> alpha-D-Glucosamine 1-phosphate. alpha-D-Glucosamine 1-phosphate <=> D-Glucosamine 6-phosphate (R02060, EC 5.4.2.10). Catalysed by phosphoglucosamine mutase: HPC72_02540.
Step 3: alpha-D-Glucosamine 1-phosphate => N-Acetyl-alpha-D-glucosamine 1-phosphate. Acetyl-CoA + alpha-D-Glucosamine 1-phosphate <=> CoA + N-Acetyl-alpha-D-glucosamine 1-phosphate (R05332, EC 2.3.1.157). Catalysed by bifunctional UDP-N-acetylglucosamine pyrophosphorylase / glucosamine-1-phosphate N-acetyltransferase: HPC72_08845.
Step 4: N-Acetyl-alpha-D-glucosamine 1-phosphate => UDP-N-acetyl-alpha-D-glucosamine. UTP + N-Acetyl-alpha-D-glucosamine 1-phosphate <=> Diphosphate + UDP-N-acetyl-alpha-D-glucosamine (R00416, EC 2.7.7.23). Catalysed by bifunctional UDP-N-acetylglucosamine pyrophosphorylase / glucosamine-1-phosphate N-acetyltransferase: HPC72_08845.
Step 5: UDP-N-acetyl-alpha-D-glucosamine => UDP-N-acetyl-3-(1-carboxyvinyl)-D-glucosamine. Phosphoenolpyruvate + UDP-N-acetyl-alpha-D-glucosamine <=> UDP-N-acetyl-3-(1-carboxyvinyl)-D-glucosamine + Orthophosphate (R00660, EC 2.5.1.7). Catalysed by UDP-N-acetylglucosamine 1-carboxyvinyltransferase: murA (HPC72_06575).
Step 6: UDP-N-acetyl-3-(1-carboxyvinyl)-D-glucosamine => UDP-N-acetylmuramate. UDP-N-acetylmuramate + NAD+ <=> UDP-N-acetyl-3-(1-carboxyvinyl)-D-glucosamine + NADH + H+ (R03191, EC 1.3.1.98). Catalysed by UDP-N-acetylmuramate dehydrogenase: HPC72_08050. Alternatively: UDP-N-acetylmuramate + NADP+ <=> UDP-N-acetyl-3-(1-carboxyvinyl)-D-glucosamine + NADPH + H+ (R03192, EC 1.3.1.98). Catalysed by UDP-N-acetylmuramate dehydrogenase: HPC72_08050.

Reaction sequence 2
Step 1: alpha-D-Glucose => alpha-D-Glucose 6-phosphate. ATP + alpha-D-Glucose <=> ADP + alpha-D-Glucose 6-phosphate (R01786, EC 2.7.1.2). Catalysed by glucokinase: HPC72_06985, HPC72_09770. Alternatively: Polyphosphate + alpha-D-Glucose <=> Polyphosphate + alpha-D-Glucose 6-phosphate (R02189, EC 2.7.1.63). Catalysed by polyphosphate glucokinase: HPC72_02520.
Step 2: alpha-D-Glucose 6-phosphate <=> D-Glucose 1-phosphate. D-Glucose 1-phosphate <=> alpha-D-Glucose 6-phosphate (R00959, EC 5.4.2.2). Catalysed by phosphoglucomutase: HPC72_00190.
Step 3: D-Glucose 1-phosphate <=> UDP-glucose. UTP + D-Glucose 1-phosphate <=> Diphosphate + UDP-glucose (R00289, EC 2.7.7.9). Catalysed by UTP--glucose-1-phosphate uridylyltransferase: HPC72_04970.

Reaction sequence 3
Step 1: D-Fructose 6-phosphate <=> D-Mannose 6-phosphate. D-Mannose 6-phosphate <=> D-Fructose 6-phosphate (R00772, EC 5.3.1.8). Catalysed by mannose-6-phosphate isomerase: manA (HPC72_02005).
Step 2: D-Mannose 6-phosphate <=> D-Mannose 1-phosphate (R01818, EC 5.4.2.8). Catalysed by phosphomannomutase: HPC72_03065.
Step 3: D-Mannose 1-phosphate <=> GDP-mannose. GTP + D-Mannose 1-phosphate <=> Diphosphate + GDP-mannose (R00885, EC 2.7.7.13). Catalysed by mannose-1-phosphate guanylyltransferase: HPC72_03035.

Further reactions
  UDP-glucose => UDP-glucuronate. UDP-glucose + H2O + 2 NAD+ <=> UDP-glucuronate + 2 NADH + 2 H+ (R00286, EC 1.1.1.22). Catalysed by UDPglucose 6-dehydrogenase: HPC72_07285.
  alpha-D-Galactose => alpha-D-Galactose 1-phosphate. ATP + alpha-D-Galactose <=> ADP + alpha-D-Galactose 1-phosphate (R01092, EC 2.7.1.6). Catalysed by galactokinase: galK (HPC72_03020).
  UDP-glucose <=> UDP-alpha-D-galactose (R00291, EC 5.1.3.2). Catalysed by UDP-glucose 4-epimerase: galE (HPC72_01830).
  D-Glucosamine 6-phosphate => D-Fructose 6-phosphate. D-Glucosamine 6-phosphate + H2O <=> D-Fructose 6-phosphate + Ammonia (R00765, EC 3.5.99.6). Catalysed by glucosamine-6-phosphate deaminase: nagB (HPC72_06960).
  UDP-N-acetyl-alpha-D-glucosamine <=> UDP-N-acetyl-D-mannosamine (R00420, EC 5.1.3.14). Catalysed by UDP-N-acetylglucosamine 2-epimerase (non-hydrolysing): wecB (HPC72_04185).
  N-Acetyl-D-mannosamine 6-phosphate <=> N-Acetyl-D-glucosamine 6-phosphate. N-Acetyl-D-glucosamine 6-phosphate <=> N-Acetyl-D-mannosamine 6-phosphate (R02087, EC 5.1.3.9). Catalysed by N-acylglucosamine-6-phosphate 2-epimerase: HPC72_06980.
  N-Acetyl-D-glucosamine 6-phosphate => D-Glucosamine 6-phosphate. N-Acetyl-D-glucosamine 6-phosphate + H2O <=> D-Glucosamine 6-phosphate + Acetate (R02059, EC 3.5.1.25). Catalysed by N-acetylglucosamine-6-phosphate deacetylase: HPC72_02940.
  N-Acetyl-D-glucosamine => N-Acetyl-D-glucosamine 6-phosphate. Protein N(pi)-phospho-L-histidine + N-Acetyl-D-glucosamine <=> Protein histidine + N-Acetyl-D-glucosamine 6-phosphate (R05199, EC 2.7.1.193). Catalysed by sugar PTS system EIIA component: HPC72_07650.
  Chitobiose => N-Acetyl-D-glucosamine. Chitobiose + H2O <=> 2 N-Acetyl-D-glucosamine (R00022, EC 3.2.1.52). Catalysed by beta-N-acetylhexosaminidase: HPC72_01365.
  N-Acetylmuramate => N-Acetylmuramic acid 6-phosphate. N-Acetylmuramate + Protein N(pi)-phospho-L-histidine <=> N-Acetylmuramic acid 6-phosphate + Protein histidine (R08559, EC 2.7.1.192). Catalysed by sugar PTS system EIIA component: HPC72_07650.
  alpha-D-Glucose 6-phosphate <=> beta-D-Fructose 6-phosphate (R02740, EC 5.3.1.9). Catalysed by glucose-6-phosphate isomerase: pgi (HPC72_05090).
  alpha-D-Glucose 6-phosphate <=> D-Fructose 6-phosphate (R13199, EC 5.3.1.9). Catalysed by glucose-6-phosphate isomerase: pgi.
  D-Glucose 1-phosphate <=> ADP-glucose. ATP + D-Glucose 1-phosphate <=> Diphosphate + ADP-glucose (R00948, EC 2.7.7.27). Catalysed by glucose-1-phosphate adenylyltransferase: glgC (HPC72_04485).
  D-Mannose => D-Mannose 6-phosphate. Protein N(pi)-phospho-L-histidine + D-Mannose <=> Protein histidine + D-Mannose 6-phosphate (R02630, EC 2.7.1.191). Catalysed by mannose PTS system EIIA component: HPC72_09340, HPC72_09345; mannose PTS system EIIC component: HPC72_09335; mannose PTS system EIID component: HPC72_09330.
  D-Fructose => D-Fructose 6-phosphate. ATP + D-Fructose <=> ADP + D-Fructose 6-phosphate (R00760, EC 2.7.1.4). Catalysed by fructokinase: HPC72_08690.
  D-Glucose => alpha-D-Glucose 6-phosphate. Protein N(pi)-phospho-L-histidine + D-Glucose <=> Protein histidine + alpha-D-Glucose 6-phosphate (R02738, EC 2.7.1.199). Catalysed by sugar PTS system EIIA component: HPC72_07650.

Other genes on the map
  wecC (HPC72_07160): UDP-N-acetyl-D-mannosamine dehydrogenase [K02472; EC 1.1.1.336]

Compounds on the reference map, across all species
UDP-glucose; D-Glucose; UDP-N-acetyl-alpha-D-glucosamine; UDP-alpha-D-galactose; D-Fructose 6-phosphate; D-Fructose; GDP-mannose; D-Glucose 1-phosphate; CMP-N-acetylneuraminate; N-Acetyl-D-glucosamine; D-Mannose; UDP-glucuronate; D-Xylose; UDP-D-xylose; D-Glucuronate; UDP-N-acetyl-D-galactosamine; D-Arabinose; L-Arabinose; alpha-D-Glucose; N-Acetylneuraminate; D-Mannose 6-phosphate; GDP-L-fucose; D-Glucosamine; D-Galacturonate; D-Glucosamine 6-phosphate; N-Acetyl-D-glucosamine 6-phosphate; GDP-glucose; alpha-D-Galactose 1-phosphate; Chitin; ADP-glucose; CDP-glucose; UDP-D-galacturonate; D-Mannose 1-phosphate; N-Acetyl-D-mannosamine; alpha-D-Glucose 6-phosphate; Pectin; Chitosan; UDP-L-arabinose; GDP-D-mannuronate; alpha-D-Galactose; Ferricytochrome b5; Ferrocytochrome b5; L-Fucose; UDP-N-acetylmuramate; N-Acetyl-D-galactosamine; UDP-N-acetyl-D-mannosamine; CDP-4-dehydro-6-deoxy-D-glucose; GDP-4-dehydro-6-deoxy-D-mannose; UDP-apiose; Chitobiose; CDP-abequose; UDP-L-rhamnose; GDP-L-galactose; 1,4-beta-D-Xylan; Arabinan; N-Acetylmuramate; GDP-6-deoxy-D-talose; L-Fucose 1-phosphate; GDP-6-deoxy-D-mannose; N-Glycoloyl-neuraminate; CDP-3,6-dideoxy-D-glucose; CDP-3,6-dideoxy-D-mannose; CMP-N-glycoloylneuraminate; UDP-alpha-D-galactofuranose; beta-L-Arabinose 1-phosphate; 1-Phospho-alpha-D-galacturonate; UDP-4-dehydro-6-deoxy-D-glucose; N-Acetyl-D-mannosamine 6-phosphate; CDP-4-dehydro-3,6-dideoxy-D-glucose; N-Acetyl-alpha-D-glucosamine 1-phosphate; UDP-N-acetyl-2-amino-2-deoxy-D-glucuronate; UDP-2-acetamido-4-dehydro-2,6-dideoxyglucose; UDP-2-acetamido-4-amino-2,4,6-trideoxy-alpha-D-glucose; UDP-N-acetyl-3-(1-carboxyvinyl)-D-glucosamine; D-Glucuronate 1-phosphate; D-Glucosaminide; alpha-D-Glucosamine 1-phosphate; UDP-N-acetyl-D-mannosaminouronate; N-Acetylneuraminate 9-phosphate; D-Galactosamine 6-phosphate; UDP-6-sulfoquinovose; UDP-N-acetyl-D-galactosaminuronic acid; GDP-L-gulose; UDP-L-Ara4N; UDP-L-Ara4FN; UDP-L-Ara4O; Undecaprenyl phosphate alpha-L-Ara4FN; Undecaprenyl phosphate alpha-L-Ara4N; alpha-D-Arabinopyranose 1-phosphate; N-Acetylmuramic acid 6-phosphate; GDP-D-arabinopyranose; CDP-4-dehydro-3,6-dideoxy-D-glucose epimer; CDP-ascarylose; UDP-4-keto-rhamnose; N-Acetyl-alpha-D-galactosamine 1-phosphate; UDP-L-arabinofuranose; UDP-2,3-diacetamido-2,3-dideoxy-alpha-D-glucuronate; UDP-2,3-diacetamido-2,3-dideoxy-alpha-D-mannuronate; 1,6-Anhydro-N-acetyl-beta-muramate; UDP-2-acetamido-2,6-dideoxy-beta-L-arabino-hexos-4-ulose; UDP-4-amino-4,6-dideoxy-N-acetyl-beta-L-altrosamine; UDP-2,4-bis(acetamido)-2,4,6-trideoxy-beta-L-altropyranose; 2,4-Bis(acetamido)-2,4,6-trideoxy-beta-L-altropyranose; Pseudaminic acid; CMP-pseudaminic acid; UDP-N,N'-diacetylbacillosamine; UDP-2-acetamido-3-amino-2,3-dideoxy-alpha-D-glucuronate; UDP-2-acetamido-2-deoxy-alpha-D-ribo-hex-3-uluronate; N,N'-Diacetyllegionaminate; CMP-N,N'-diacetyllegionaminate; 2,4-Diacetamido-2,4,6-trideoxy-D-mannopyranose; GDP-4-amino-4,6-dideoxy-alpha-D-mannose; GDP-4-acetamido-4,6-dideoxy-alpha-D-mannose; 3-Deoxy-D-glycero-D-galacto-non-2-ulopyranosonate; N-Acetylmuramic acid alpha-1-phosphate; 3-Deoxy-D-glycero-D-galacto-non-2-ulopyranosonate 9-phosphate; CMP-3-deoxy-D-glycero-D-galacto-non-2-ulopyranosonate; alpha-D-Galactosamine 1-phosphate; UDP-N-acetyl-alpha-D-xylosamine

This pathway is Amino sugar and nucleotide sugar metabolism - Actinomyces marmotae.
KEGG pathway amam00520
Class: Metabolism > Carbohydrate metabolism

Modules complete in this genome
  UDP-Glc biosynthesis, Glc => UDP-Glc (M00549)
  UDP-GlcNAc biosynthesis, prokaryotes, Fru-6P => UDP-GlcNAc (M00909)
  UDP-MurNAc biosynthesis, Fru-6P => UDP-MurNAc (M00995)
  GDP-Man biosynthesis, Fru-6P => GDP-Man (M01000)

Related pathways
  Glycolysis / Gluconeogenesis; Pentose and glucuronate interconversions; Fructose and mannose metabolism; Galactose metabolism; Ascorbate and aldarate metabolism; Starch and sucrose metabolism; Polyketide sugar unit biosynthesis; Acarbose and validamycin biosynthesis; Peptidoglycan biosynthesis
